One subsystem of phaeogem Fistulifera solaris, a genome-scale metabolic model of Fistulifera solaris: 4 reactions and 14 genes.

1. Delta7-sterol 5-desaturase
   lathosterol + 2 a ferrocytochrome b5 + dioxygen + 2 H+ → 7-dehydrocholesterol + 2 a ferricytochrome b5 + 2 H2O  (cytosol)
   Genes: (FisN_4Hh096 and FisN_4Lh096) or (FisN_14Lh114 and FisN_14Hh114) or (FisN_21Hh280 and FisN_21Lh280) or (FisN_24Hh016 and FisN_24Lh016)

2. 7-dehydrocholesterol reductase
   7-dehydrocholesterol + NADPH + H+ → cholesterol + NADP+  (cytosol)
   Genes: FisN_11Hh261 and FisN_11Lh261

3. 14-demethyllanosterol Δ14 reductase
   4,4-dimethyl-5-α-cholesta-8,14,24-trien-3-β-ol + NADPH + H+ → 14-demethyllanosterol + NADP+  (cytosol)
   Genes: (FisN_15Hu228) or (FisN_3Hh231 and FisN_3Lh231)

4. delta8,24-Cholestadien-3beta-ol delta7-delta8-isomerase
   5α-cholesta-7,24-dien-3β-ol ⇌ zymosterol  (cytosol)
   Genes: FisN_22Lu018

Subsystem: cholesterol biosynthesis I